One subsystem of EMBL GEMs Thioalkalivibrio sulfidiphilus HL EbGr7 HL EbGR7, a genome-scale metabolic model of Thioalkalivibrio sulfidiphilus HL EbGr7 HL EbGR7: 11 reactions and 9 genes.
The model file names no subsystems; reactions are grouped by the subsystem or pathway that their identifiers have in BiGG, VMH, KEGG or MetaCyc, so a group may be only a fragment of its pathway.

- 7,8-Dihydrofolate + NADP+ <=> NADPH + Folate in the cytosol. Dihydrofolate reductase, encoded by WP_012639297.1.
- Glycolaldehyde + H2O + NAD+ => Glycolate + 2 H+ + NADH in the cytosol. Glycolaldehyde dehydrogenase (EC 1.2.1.21), no gene assigned.
- ATP + 2 Amino 4 hydroxy 6 hydroxymethyl 7 8 dihydropteridine => AMP + H+ + 2 Amino 4 hydroxy 6 hydroxymethyl 7 8 dihydropteridine diphosphate in the cytosol. 2-amino-4-hydroxy-6-hydroxymethyldihydropteridine diphosphokinase, encoded by WP_012637460.1.
- 4-Aminobenzoate + 2 Amino 4 hydroxy 6 hydroxymethyl 7 8 dihydropteridine diphosphate => Dihydropteroate + Diphosphate in the cytosol. Dihydropteroate synthase (EC 2.5.1.15), encoded by WP_012637554.1.
- 5-Formyltetrahydrofolate + H+ => H2O + 5,10-Methenyltetrahydrofolate in the cytosol. Aminomethyltransferase (EC 2.1.2.10), encoded by WP_012639318.1.
- H2O + 5,10-Methenyltetrahydrofolate <=> 10-Formyltetrahydrofolate + H+ in the cytosol. Methenyltetrahydrofolate cyclohydrolase (EC 3.5.4.9), encoded by WP_012637510.1.
- 10-Formyltetrahydrofolate + H2O => Formate + H+ + 5,6,7,8-Tetrahydrofolate in the cytosol. Formyltetrahydrofolate deformylase (EC 3.5.1.10), encoded by WP_012638259.1.
- Glycine + NAD+ + 5,6,7,8-Tetrahydrofolate => CO2 + 5,10-Methylenetetrahydrofolate + NADH + Ammonium in the cytosol. Glycine Cleavage System (EC 2.1.2.10), encoded by WP_012638768.1.
- 5,10-Methylenetetrahydrofolate + NADP+ <=> 5,10-Methenyltetrahydrofolate + NADPH in the cytosol. Methylenetetrahydrofolate dehydrogenase (NADP) (EC 1.5.1.5), encoded by WP_012637510.1.
- H2O + 5,10-Methenyltetrahydrofolate => 5-Formyltetrahydrofolate + H+ in the cytosol. Tetrahydrofolate aminomethyltransferase (EC 2.1.2.10), encoded by WP_012638124.1.
- 2 H+ + 5,10-Methylenetetrahydrofolate + NADPH => 5-Methyltetrahydrofolate + NADP+ in the cytosol. 5 10 methylenetetrahydrofolatereductase  NADPH (EC 1.5.1.20), encoded by WP_012639432.1.

Subsystem: Folate Metabolism